Methionine biosynthesis in Spiribacter salinus M19-40

Genome GCF_000319575.2 (Gammaproteobacteria); 5 of 10 orthologous groups present.

- ThrA, Homoserine dehydrogenase (COG0460; EC 1.1.1.3): SPISAL_RS04430 (WP_016353269.1, 436 aa)
- MetC, Cystathionine gamma-synthase (COG0626; EC 2.5.1.48): SPISAL_RS06515 (WP_016353685.1, 391 aa), SPISAL_RS08485 (WP_222821393.1, 393 aa)
- MET2, Homoserine O-acetyltransferase (COG2021; EC 2.3.1.31): SPISAL_RS01595 (WP_016352725.1, 384 aa)
- MET17, O-acetylhomoserine sulfhydrylase (COG2873; EC 2.5.1.49): SPISAL_RS08270 (WP_016354022.1, 424 aa)
- MetK, S-adenosylmethionine synthetase (COG0192; EC 2.5.1.6): SPISAL_RS01660 (WP_016352738.1, 386 aa)
Not found in this genome: MetA (COG1897), MetE (COG0620), MetH1 (COG0646), MetH2 (COG1410), MetK2 (COG1812)
